A KEGG organism pathway
Organism: Shewanella livingstonensis (Prokaryotes > Bacteria > other Gammaproteobacteria > Shewanella)
Projected from a reference pathway through KEGG orthologs, so not all of it need apply to this organism.

## Reactions
L-Tyrosine => L-Tyrosyl-tRNA(Tyr). ATP + L-Tyrosine + tRNA(Tyr) <=> AMP + Diphosphate + L-Tyrosyl-tRNA(Tyr) (R02918, EC 6.1.1.1). Catalysed by tyrosyl-tRNA synthetase: EGC82_17035.
L-Alanine => L-Alanyl-tRNA. ATP + L-Alanine + tRNA(Ala) <=> AMP + Diphosphate + L-Alanyl-tRNA (R03038, EC 6.1.1.7). Catalysed by alanyl-tRNA synthetase: EGC82_06990.
L-Arginine => L-Arginyl-tRNA(Arg). ATP + L-Arginine + tRNA(Arg) <=> AMP + Diphosphate + L-Arginyl-tRNA(Arg) (R03646, EC 6.1.1.19). Catalysed by arginyl-tRNA synthetase: EGC82_03030.
L-Asparagine => L-Asparaginyl-tRNA(Asn). ATP + L-Asparagine + tRNA(Asn) <=> AMP + Diphosphate + L-Asparaginyl-tRNA(Asn) (R03648, EC 6.1.1.22). Catalysed by asparaginyl-tRNA synthetase: EGC82_10325.
L-Cysteine => L-Cysteinyl-tRNA(Cys). ATP + L-Cysteine + tRNA(Cys) <=> AMP + Diphosphate + L-Cysteinyl-tRNA(Cys) (R03650, EC 6.1.1.16). Catalysed by cysteinyl-tRNA synthetase: EGC82_08140.
L-Glutamine => Glutaminyl-tRNA. ATP + L-Glutamine + tRNA(Gln) <=> AMP + Diphosphate + Glutaminyl-tRNA (R03652, EC 6.1.1.18). Catalysed by glutaminyl-tRNA synthetase: glnS (EGC82_08115).
Glycine => Glycyl-tRNA(Gly). ATP + Glycine + tRNA(Gly) <=> AMP + Diphosphate + Glycyl-tRNA(Gly) (R03654, EC 6.1.1.14). Catalysed by glycyl-tRNA synthetase alpha chain: glyQ (EGC82_01150); glycyl-tRNA synthetase beta chain: EGC82_01145.
L-Histidine => L-Histidyl-tRNA(His). ATP + L-Histidine + tRNA(His) <=> AMP + Diphosphate + L-Histidyl-tRNA(His) (R03655, EC 6.1.1.21). Catalysed by histidyl-tRNA synthetase: EGC82_07310.
L-Isoleucine => L-Isoleucyl-tRNA(Ile). ATP + L-Isoleucine + tRNA(Ile) <=> AMP + Diphosphate + L-Isoleucyl-tRNA(Ile) (R03656, EC 6.1.1.5). Catalysed by isoleucyl-tRNA synthetase: EGC82_16625.
L-Leucine => L-Leucyl-tRNA. ATP + L-Leucine + tRNA(Leu) <=> AMP + Diphosphate + L-Leucyl-tRNA (R03657, EC 6.1.1.4). Catalysed by leucyl-tRNA synthetase: leuS (EGC82_17840).
L-Lysine => L-Lysyl-tRNA. ATP + L-Lysine + tRNA(Lys) <=> AMP + Diphosphate + L-Lysyl-tRNA (R03658, EC 6.1.1.6). Catalysed by lysyl-tRNA synthetase, class II: lysS (EGC82_04455).
L-Methionine => L-Methionyl-tRNA. ATP + L-Methionine + tRNA(Met) <=> AMP + Diphosphate + L-Methionyl-tRNA (R03659, EC 6.1.1.10). Catalysed by methionyl-tRNA synthetase: EGC82_09905.
L-Methionyl-tRNA + 10-Formyltetrahydrofolate <=> Tetrahydrofolate + N-Formylmethionyl-tRNA (R03940, EC 2.1.2.9). Catalysed by methionyl-tRNA formyltransferase: EGC82_01230.
L-Phenylalanine => L-Phenylalanyl-tRNA(Phe). ATP + L-Phenylalanine + tRNA(Phe) <=> AMP + Diphosphate + L-Phenylalanyl-tRNA(Phe) (R03660, EC 6.1.1.20). Catalysed by phenylalanyl-tRNA synthetase alpha chain: EGC82_13210; phenylalanyl-tRNA synthetase beta chain: EGC82_13205.
L-Proline => L-Prolyl-tRNA(Pro). ATP + L-Proline + tRNA(Pro) <=> AMP + Diphosphate + L-Prolyl-tRNA(Pro) (R03661, EC 6.1.1.15). Catalysed by prolyl-tRNA synthetase: EGC82_15640.
L-Serine => L-Seryl-tRNA(Ser). ATP + L-Serine + tRNA(Ser) <=> AMP + Diphosphate + L-Seryl-tRNA(Ser) (R03662, EC 6.1.1.11). Catalysed by seryl-tRNA synthetase: EGC82_12685.
L-Threonine => L-Threonyl-tRNA(Thr). ATP + L-Threonine + tRNA(Thr) <=> AMP + Diphosphate + L-Threonyl-tRNA(Thr) (R03663, EC 6.1.1.3). Catalysed by threonyl-tRNA synthetase: thrS (EGC82_11435).
L-Tryptophan => L-Tryptophanyl-tRNA(Trp). ATP + L-Tryptophan + tRNA(Trp) <=> AMP + Diphosphate + L-Tryptophanyl-tRNA(Trp) (R03664, EC 6.1.1.2). Catalysed by tryptophanyl-tRNA synthetase: trpS (EGC82_03375).
L-Valine => L-Valyl-tRNA(Val). ATP + L-Valine + tRNA(Val) <=> AMP + Diphosphate + L-Valyl-tRNA(Val) (R03665, EC 6.1.1.9). Catalysed by valyl-tRNA synthetase: EGC82_06270.
L-Aspartate => L-Aspartyl-tRNA(Asp). tRNA(Asp) + L-Aspartate + ATP <=> L-Aspartyl-tRNA(Asp) + Diphosphate + AMP (R05577, EC 6.1.1.12). Catalysed by aspartyl-tRNA synthetase: aspS (EGC82_10220).
L-Glutamate => L-Glutamyl-tRNA(Glu). tRNA(Glu) + L-Glutamate + ATP <=> L-Glutamyl-tRNA(Glu) + Diphosphate + AMP (R05578, EC 6.1.1.17). Catalysed by glutamyl-tRNA synthetase: EGC82_15435.
L-Serine => L-Seryl-tRNA(Sec). ATP + L-Serine + tRNA(Sec) <=> AMP + Diphosphate + L-Seryl-tRNA(Sec) (R08218, EC 6.1.1.11). Catalysed by seryl-tRNA synthetase: EGC82_12685.

## Other genes on the map
EGC82_01800: tRNA-Ala [K14218]
EGC82_02850: tRNA-Ala [K14218]
EGC82_09150: tRNA-Ala [K14218]
EGC82_15440: tRNA-Ala [K14218]
EGC82_15475: tRNA-Ala [K14218]
EGC82_03640: tRNA-Arg [K14219]
EGC82_07005: tRNA-Arg [K14219]
EGC82_07010: tRNA-Arg [K14219]
EGC82_07015: tRNA-Arg [K14219]
EGC82_07025: tRNA-Arg [K14219]
EGC82_07500: tRNA-Arg [K14219]
EGC82_08155: tRNA-Arg [K14219]
EGC82_10290: tRNA-Asn [K14220]
EGC82_10295: tRNA-Asn [K14220]
EGC82_10300: tRNA-Asn [K14220]
EGC82_10305: tRNA-Asn [K14220]
EGC82_10310: tRNA-Asn [K14220]
EGC82_00840: tRNA-Asp [K14221]
EGC82_02135: tRNA-Asp [K14221]
EGC82_10125: tRNA-Asp [K14221]
EGC82_07950: tRNA-Cys [K14222]
EGC82_11825: tRNA-Cys [K14222]
EGC82_17750: tRNA-Gln [K14223]
EGC82_17765: tRNA-Gln [K14223]
EGC82_17770: tRNA-Gln [K14223]
EGC82_15445: tRNA-Glu [K14224]
EGC82_15450: tRNA-Glu [K14224]
EGC82_15455: tRNA-Glu [K14224]
EGC82_15460: tRNA-Glu [K14224]
EGC82_15465: tRNA-Glu [K14224]
EGC82_15470: tRNA-Glu [K14224]
EGC82_01850: tRNA-Gly [K14225]
EGC82_07945: tRNA-Gly [K14225]
EGC82_11830: tRNA-Gly [K14225]
EGC82_18905: tRNA-Gly [K14225]
EGC82_18910: tRNA-Gly [K14225]
EGC82_18915: tRNA-Gly [K14225]
EGC82_03645: tRNA-His [K14226]
EGC82_08160: tRNA-His [K14226]
EGC82_01795: tRNA-Ile [K14227]
EGC82_01855: tRNA-Ile [K14227]
EGC82_02845: tRNA-Ile [K14227]
EGC82_09145: tRNA-Ile [K14227]
EGC82_04045: tRNA-Leu [K14228]
EGC82_06625: tRNA-Leu [K14228]
EGC82_07955: tRNA-Leu [K14228]
EGC82_11820: tRNA-Leu [K14228]
EGC82_14120: tRNA-Leu [K14228]
EGC82_17755: tRNA-Leu [K14228]
EGC82_17775: tRNA-Leu [K14228]
EGC82_18265: tRNA-Leu [K14228]
EGC82_13950: tRNA-Lys [K14229]
EGC82_13955: tRNA-Lys [K14229]
EGC82_13960: tRNA-Lys [K14229]
EGC82_13965: tRNA-Lys [K14229]
EGC82_13970: tRNA-Lys [K14229]
EGC82_13975: tRNA-Lys [K14229]
EGC82_06630: tRNA-Met [K14230]
EGC82_15115: tRNA-Met [K14230]
EGC82_15120: tRNA-Met [K14230]
EGC82_15125: tRNA-Met [K14230]
EGC82_15130: tRNA-Met [K14230]
EGC82_15135: tRNA-Met [K14230]
EGC82_17165: tRNA-Met [K14230]
EGC82_17760: tRNA-Met [K14230]
EGC82_17780: tRNA-Met [K14230]
EGC82_16545: tRNA-Phe [K14231]
EGC82_18260: tRNA-Phe [K14231]
EGC82_03650: tRNA-Pro [K14232]
EGC82_03655: tRNA-Pro [K14232]
EGC82_08150: tRNA-Pro [K14232]
EGC82_08615: tRNA-Pro [K14232]
EGC82_07000: tRNA-Ser [K14233]
EGC82_07020: tRNA-Ser [K14233]
EGC82_10410: tRNA-Ser [K14233]
EGC82_12645: tRNA-Ser [K14233]
EGC82_15075: tRNA-Ser [K14233]
EGC82_20010: tRNA-Ser [K14233]
EGC82_01840: tRNA-Thr [K14234]
EGC82_02865: tRNA-Thr [K14234]
EGC82_16550: tRNA-Thr [K14234]
EGC82_18210: tRNA-Trp [K14235]
EGC82_01845: tRNA-Tyr [K14236]
EGC82_12160: tRNA-Tyr [K14236]
EGC82_12165: tRNA-Tyr [K14236]
EGC82_12170: tRNA-Tyr [K14236]
EGC82_11150: tRNA-Val [K14237]
EGC82_11410: tRNA-Val [K14237]
EGC82_11415: tRNA-Val [K14237]
EGC82_15405: tRNA-Val [K14237]
EGC82_15410: tRNA-Val [K14237]
EGC82_15415: tRNA-Val [K14237]
EGC82_15420: tRNA-Val [K14237]
EGC82_15425: tRNA-Val [K14237]
EGC82_15430: tRNA-Val [K14237]

This pathway is Aminoacyl-tRNA biosynthesis - Shewanella livingstonensis.
KEGG pathway slj00970
Class: Genetic Information Processing > Translation
